Organism: Physcomitrella patens
Source: MossCyc enzyme list, placed on PMN pathways by enzyme name (computationally predicted pathway/genome database)

Steps:
1. UDP-α-D-glucose => H2O + UDP-4-dehydro-6-deoxy-α-D-glucose (EC 4.2.1.76)
   enzyme: UDP-glucose 4,6-dehydratase, encoded by Pp3c6_15170, Pp3c6_7740, Pp3c25_5230, Pp3c5_10340, Pp3c18_15830, Pp3c8_13780, Pp3c7_7760, Pp3c7_7780, Pp3c16_7970, Pp3c12_7560
2. UDP-4-dehydro-6-deoxy-α-D-glucose <=> UDP-4-dehydro-β-L-rhamnose (EC 5.1.3)
   enzyme: UDP-4-dehydro-6-deoxy-alpha-D-glucose 3,5-epimerase, encoded by Pp3c6_15170, Pp3c6_7740, Pp3c6_15300, Pp3c21_9860, Pp3c5_13210, Pp3c25_5230, Pp3c18_15720, Pp3c5_10340, Pp3c18_15830, Pp3c8_13780, Pp3c26_15260, Pp3c7_7760, Pp3c7_7780, Pp3c16_7970, Pp3c3_35670, Pp3c12_7560, Pp3c6_15310
3. UDP-4-dehydro-β-L-rhamnose + NADPH + H+ => UDP-β-L-rhamnose + NADP+ (EC 1.1.1)
   enzyme: UDP-4-keto-rhamnose-4-keto-reductase, encoded by Pp3c6_15170, Pp3c6_7740, Pp3c6_15300, Pp3c21_9860, Pp3c5_13210, Pp3c25_5230, Pp3c18_15720, Pp3c5_10340, Pp3c18_15830, Pp3c8_13780, Pp3c26_15260, Pp3c7_7760, Pp3c7_7780, Pp3c16_7970, Pp3c3_35670, Pp3c12_7560, Pp3c6_15310

Genes (17): Pp3c6_15170, Pp3c6_7740, Pp3c25_5230, Pp3c5_10340, Pp3c18_15830, Pp3c8_13780, Pp3c7_7760, Pp3c7_7780, Pp3c16_7970, Pp3c12_7560, Pp3c6_15300, Pp3c21_9860, Pp3c5_13210, Pp3c18_15720, Pp3c26_15260, Pp3c3_35670, Pp3c6_15310

Pathway name: UDP-β-L-rhamnose biosynthesis

Identifier: PWY-3261
Synonyms: UDP-L-rhamnose biosynthesis
Pathway class: UDP-sugar Biosynthesis
Part of: UDP-sugars interconversion
Evidence in the reference record: computational

Summary (from the reference record of this pathway):
General Information: L-Rhamnose is a component of the plant cell wall pectic polysaccharides rhamnogalacturonan I and rhamnogalacturonan II and is also present in diverse secondary metabolites incliding anthocyanins, flavonoids and triterpenoids. Rhamnosyl transferases have been shown to utilize UDP-β-L-rhamnose as the donor substrate [PMID 1939145, 15020741], although in mung bean (Vigna radiata), both dTDP-β-L-Rhamnose and UDP-β-L-rhamnose were reported to act as sugar donors for the rhamnosylation of flavonoids [PMID 13864832]. In general UDP-D-glucose is used in plants rather than dTDP-D-glucose as a precursor in the de novo synthesis of L-rhamnose. Pathway Characteristics: Although the biosynthesis of UDP-L-rhamnose from UDP-D-glucose in Arabidopsis is thought to occur in one step through trifunctional enzymes (see reaction UDP-α-D-glucose + NADPH + H+ = UDP-L-rhamnose + NADP+ + H2O) [PMID 11554483], a second route has been postulated which presumes two enzymatic steps: first the conversion of UDP-D-glucose into UDP-4-keto-6-deoxy-L-mannose via an unidentified UDP-D-glucose-4,6-dehydratase followed by a final conversion to UDP-L-rhamnose via NRS/ER, an enzyme which has been shown to be able to catalyse in vitro the conversion of UDP-4-keto-6-deoxy-L-mannose into UDP-L-rhamnose [PMID 15020741]. To date RHM1 (a paralog of MUM4 which has been postulated to have the trifunctional activity mention hereabove) has been shown to possess a dehydratase domain that can catalyze the conversion of UDP-D-glucose into the reaction intermediate UDP-4-dehydro-6-deoxy-D-glucose; the enzyme could not however be fully expressed in E. coli [PMID 16766693].
